A KEGG organism pathway
Organism: Vibrio anguillarum NB10 (Prokaryotes > Bacteria > other Gammaproteobacteria > Vibrio)
Genes are placed on KEGG's reference pathway by orthology. The organism may not use every step.

[Reactions]
Trinitrotoluene => 4-Hydroxylamino-2,6-dinitrotoluene. Trinitrotoluene + 2 NADPH + 2 H+ <=> 4-Hydroxylamino-2,6-dinitrotoluene + 2 NADP+ + H2O (R08014, EC 1.-.-.-). Catalysed by nitroreductase / dihydropteridine reductase: VANGNB10_cI0179c; N-ethylmaleimide reductase: nemA (VANGNB10_cI1209).
Trinitrotoluene => 4-Hydroxylamino-2,6-dinitrotoluene. Trinitrotoluene + 2 NADH + 2 H+ <=> 4-Hydroxylamino-2,6-dinitrotoluene + 2 NAD+ + H2O (R08017, EC 1.-.-.-). Catalysed by nitroreductase / dihydropteridine reductase: VANGNB10_cI0179c; N-ethylmaleimide reductase: nemA.
Trinitrotoluene => 2-Hydroxylamino-4,6-dinitrotoluene. Trinitrotoluene + 2 NADH + 2 H+ <=> 2-Hydroxylamino-4,6-dinitrotoluene + 2 NAD+ + H2O (R08042, EC 1.-.-.-). Catalysed by nitroreductase / dihydropteridine reductase: VANGNB10_cI0179c; N-ethylmaleimide reductase: nemA.

The pathway described above: Nitrotoluene degradation - Vibrio anguillarum NB10
KEGG pathway vau00633
Class: Metabolism > Xenobiotics biodegradation and metabolism
